beta-Lactam resistance - Paenibacillus woosongensis
KEGG pathway pwn01501
Organism: Paenibacillus woosongensis (Prokaryotes > Bacteria > Bacilli > Paenibacillus)
Genes are placed on KEGG's reference pathway by orthology. The organism may not use every step.
Class: Human Diseases > Drug resistance: antimicrobial

The beta-lactam antibiotics are the most widely used group of antibiotics, which exert their effect by interfering with the structural crosslinking of peptidoglycans in bacterial cell walls. Over the past decades, a rapid increase in the number of beta-lactam-resistant clinical isolates is observed. Bacterial resistance to beta-lactam antibiotics can be achieved by any of the following strategies: producing inactivating enzymes called beta-lactamases, altering the beta-lactam targets of penicillin-binding proteins (PBPs), reducing transport of beta-lactams into the periplasmic space via changes in porins, and using the mechanisms for exclusion of beta-lactams by way of efflux pumps. Resistance may result from intrinsic properties of organisms, through gene mutations, and through plasmid- and transposon-specified genes.

Interactions and regulation (reference wiring, genes placed by orthology):
* Key: -> activation, -| inhibition, => induced expression, =| repressed expression, --- binding, -+- dissociation, ..> indirect effect, -/- lost interaction, ... state change.
* beta-Lactam antibiotics -| QNH46_15615 [mrcA]; QNH46_13480 [pbp2A]; QNH46_03980 [acrA]; QNH46_10080 [abcA]
* beta-Lactam antibiotics -> QNH46_16210 [oppA] group (QNH46_16210 [oppA], QNH46_16205 [oppB], QNH46_16200 [oppC], QNH46_16195 [oppD], QNH46_16190 [oppF]) (indirect effect)
* QNH46_16210 [oppA] group -> nagZ (indirect effect)

Genes:
* nagZ (QNH46_06660): beta-N-acetylhexosaminidase [K01207; EC 3.2.1.52]
* nagZ (QNH46_15180): beta-N-acetylhexosaminidase [K01207; EC 3.2.1.52]
* QNH46_16210: peptide ABC transporter substrate-binding protein [K15580]
* QNH46_16205: ABC transporter permease [K15581]
* QNH46_16200: ABC transporter permease [K15582]
* QNH46_16195: ABC transporter ATP-binding protein [K15583]
* QNH46_16190: ATP-binding cassette domain-containing protein [K10823]
* QNH46_03980: efflux RND transporter periplasmic adaptor subunit [K03585]
* QNH46_10080: ABC transporter ATP-binding protein [K18104; EC 7.6.2.2]
* QNH46_15615: transglycosylase domain-containing protein [K05366; EC 2.4.99.28, 3.4.16.4]
* QNH46_13480: PBP1A family penicillin-binding protein [K12555; EC 2.4.99.28, 3.4.16.4]
